Clusters of the STRING functional association network
Organism: Halanaerobium congolense

Mixed, incl. UDP binding domain, and Glycosyl transferases group 1: SET65999.1, SET66017.1, SET66067.1, SET66085.1, SET66108.1
Mixed, incl. EamA-like transporter family, and Malate dehydrogenase (quinone) activity: SET65693.1, SET65708.1, SET65733.1, SET65756.1, SET65773.1, SET65800.1, SET65821.1, SET65840.1, SET65856.1, SET65879.1
Mixed, incl. Malate dehydrogenase (quinone) activity, and dTDP-4-dehydrorhamnose reductase activity: SET65693.1, SET65708.1, SET65773.1, SET65800.1, SET65821.1
Mostly uncharacterized, incl. Glycosyl transferase 4-like, and AAA domain: SET70535.1, SET70555.1, SET70593.1, SET70608.1, SET70621.1, SET70640.1, SET70670.1, SET70729.1, SET70480.1, SET70494.1, SET70517.1
Mixed, incl. AAA domain: SET70535.1, SET70555.1, SET70480.1, SET70494.1, SET70517.1
Mostly uncharacterized, incl. Response to virus, and Transposition: SES65546.1, SES68743.1, SES68771.1, SES64102.1, SES64123.1, SES64146.1, SES64163.1, SES64206.1, SES64226.1, hslO, SES72410.1, SES73680.1, SES74754.1, SES74900.1, SES74920.1, SES84936.1, SES85996.1, SES81688.1, SES81722.1, SES96145.1, SET05363.1, SET05465.1, SET05488.1, SET06726.1, SET20825.1, SET16473.1, SET23657.1, SET24555.1, SET25647.1, SET25669.1, SET33391.1, SET33466.1, SET33488.1, SET33555.1, SET33583.1, SET33608.1, SET33632.1, SET33693.1, SET33713.1, SET33730.1, SET33748.1, SET33765.1, SET33784.1, SET33800.1, SET33843.1, SET36544.1, SET38078.1, SET39859.1, SET41702.1, SET52808.1, SET58777.1, SET62165.1, SET61638.1, SET63636.1, SET71927.1, SET72101.1, SET75517.1, SET76176.1
Mixed, incl. Transposition, and Mismatch repair: SES65546.1, SES68743.1, SES68771.1, SES64102.1, SES64123.1, SES64146.1, SES64163.1, SES64206.1, SES64226.1, hslO, SES72410.1, SES73680.1, SES74754.1, SES74900.1, SES74920.1, SES84936.1, SES85996.1, SES81688.1, SES81722.1, SES96145.1, SET05363.1, SET05465.1, SET05488.1, SET06726.1, SET20825.1, SET16473.1, SET23657.1, SET24555.1, SET25647.1, SET25669.1, SET33843.1, SET36544.1, SET38078.1, SET39859.1, SET41702.1, SET52808.1, SET58777.1, SET62165.1, SET61638.1, SET63636.1, SET71927.1, SET72101.1, SET75517.1, SET76176.1
Mixed, incl. Transposition, and Mismatch repair: SES65546.1, SES68743.1, SES68771.1, SES64102.1, SES64123.1, SES64146.1, SES64163.1, SES64206.1, SES64226.1, hslO, SES72410.1, SES73680.1, SES84936.1, SES85996.1, SES81688.1, SES81722.1, SES96145.1, SET06726.1, SET20825.1, SET16473.1, SET23657.1, SET24555.1, SET25647.1, SET25669.1, SET33843.1, SET36544.1, SET38078.1, SET39859.1, SET41702.1, SET52808.1, SET58777.1, SET62165.1, SET61638.1, SET63636.1, SET71927.1, SET72101.1, SET75517.1, SET76176.1
Mixed, incl. Transposition, and N-acyltransferase activity: SES65546.1, SES68743.1, SES68771.1, SES72410.1, SES73680.1, SES84936.1, SES85996.1, SES81688.1, SES81722.1, SES96145.1, SET06726.1, SET20825.1, SET16473.1, SET23657.1, SET24555.1, SET33843.1, SET36544.1, SET38078.1, SET41702.1, SET52808.1, SET58777.1, SET62165.1, SET61638.1, SET63636.1, SET71927.1, SET72101.1, SET75517.1, SET76176.1
Mostly uncharacterized, incl. DDE transposase sub-family, and N-acyltransferase activity: SES65546.1, SES68743.1, SES68771.1, SES73680.1, SES84936.1, SES85996.1, SES81688.1, SES81722.1, SES96145.1, SET06726.1, SET20825.1, SET23657.1, SET24555.1, SET33843.1, SET36544.1, SET38078.1, SET41702.1, SET52808.1, SET58777.1, SET71927.1, SET72101.1, SET75517.1, SET76176.1
Mixed, incl. DDE transposase sub-family, and N-acyltransferase activity: SES65546.1, SES68743.1, SES68771.1, SES73680.1, SES84936.1, SES96145.1, SET06726.1, SET20825.1, SET23657.1, SET36544.1, SET38078.1, SET41702.1, SET52808.1, SET58777.1, SET72101.1, SET75517.1, SET76176.1
Mixed, incl. DDE transposase sub-family, and GNAT domain: SES65546.1, SES68743.1, SES68771.1, SES73680.1, SES84936.1, SET20825.1, SET36544.1, SET38078.1, SET58777.1, SET72101.1, SET75517.1, SET76176.1
Mixed, incl. DDE transposase sub-family, and Cell surface: SES68743.1, SES68771.1, SES73680.1, SET20825.1, SET58777.1, SET75517.1, SET76176.1
Translocation, and SRP54-type protein, helical bundle domain: secY, ftsY, ffh, secA, SET41238.1, SET52382.1, secD, secF, SET60344.1, secE
Mixed, incl. UvrD-like helicase C-terminal domain, and DExx box DNA helicase domain superfamily: SES64102.1, SES64123.1, SES64146.1, SES64163.1, SES64206.1, SES64226.1, hslO
Translocation: secY, secA, SET41238.1, SET60344.1, secE
Mixed, incl. Response to virus, and Peptidase dimerisation domain: SET33391.1, SET33466.1, SET33488.1, SET33555.1, SET33583.1, SET33608.1, SET33632.1, SET33693.1, SET33713.1, SET33730.1, SET33748.1, SET33765.1, SET33784.1, SET33800.1
Response to virus: SET33713.1, SET33730.1, SET33748.1, SET33765.1, SET33784.1, SET33800.1
Peptidase dimerisation domain, and L-amino acid transport: SET33466.1, SET33488.1, SET33555.1, SET33583.1, SET33608.1
Mostly uncharacterized, incl. Antioxidant, and GIY-YIG endonuclease: SES64358.1, SES74263.1, SES74314.1, rnhA, SET10824.1, SET11531.1, SET23569.1, SET24627.1, SET25397.1, SET25557.1, SET25581.1
Mixed, incl. YheA/YmcA-like domain superfamily, and FMN binding: SET10824.1, SET11531.1, SET24627.1, SET25397.1, SET25557.1, SET25581.1
Mixed, incl. Proton-conducting membrane transporter, and Sulfuric ester hydrolase activity: SES68410.1, SES76392.1, SES76419.1, SES76450.1, SES76529.1, SES76561.1, SES76589.1, SES76614.1, SES76638.1, SES76668.1, SES76755.1, SES76825.1, SES76876.1, SES94350.1, SET09298.1, SET28863.1, SET65484.1
Proton-conducting membrane transporter, and Antiporter activity: SES68410.1, SES76419.1, SES76450.1, SES76529.1, SES76561.1, SES76589.1, SES76614.1, SES76638.1, SES76668.1, SES76755.1
Antiporter activity: SES76561.1, SES76589.1, SES76638.1, SES76668.1, SES76755.1
Sulfuric ester hydrolase activity, and Lon protease: SES76876.1, SES94350.1, SET09298.1, SET28863.1, SET65484.1
Mixed, incl. Permease family, and Mre11 nuclease, N-terminal metallophosphatase domain: SET06421.1, SET06451.1, SET06480.1, SET06506.1, SET06529.1, SET68348.1
Mixed, incl. Lipopolysaccharide biosynthesis, and Macromolecule localization: SES65950.1, SES85182.1, lpxK, kdsB, kdsA, SES85404.1, SES85426.1, SES85514.1, SES85543.1, SES85568.1, SES85588.1, SES85612.1, SES85633.1, SES85690.1, SES85707.1, SES85736.1, SES85764.1, SES85787.1, SES85811.1, SES85842.1, SES85867.1, SES85897.1, SES85966.1, SET10050.1, SET10130.1, SET10212.1, SET10246.1, SET10276.1, SET20708.1, SET20737.1, SET20763.1, SET20793.1, SET23676.1, SET23842.1, SET23861.1, SET23942.1, SET23983.1, SET24008.1, SET24039.1, SET24075.1, SET24107.1, SET24134.1, SET24162.1, lpxA, lpxC, lpxD, SET24347.1, SET24377.1, SET24400.1, SET24427.1, SET24449.1, SET24478.1, SET43752.1, SET63891.1, SET63971.1, SET79722.1
Mixed, incl. Lipid A metabolic process, and Macromolecule localization: SET10050.1, SET10130.1, SET10212.1, SET10246.1, SET10276.1, SET20708.1, SET20737.1, SET20763.1, SET20793.1, SET23676.1, SET23861.1, SET23942.1, SET23983.1, SET24008.1, SET24039.1, SET24075.1, SET24107.1, SET24134.1, SET24162.1, lpxA, lpxC, lpxD, SET24347.1, SET24377.1, SET24400.1, SET24427.1, SET24449.1, SET24478.1, SET63891.1
Mixed, incl. Lipid A metabolic process, and Membrane organization: SET23676.1, SET23861.1, SET23942.1, SET23983.1, SET24008.1, SET24039.1, SET24075.1, SET24107.1, SET24134.1, SET24162.1, lpxA, lpxC, lpxD, SET24400.1, SET24427.1, SET24449.1, SET24478.1, SET63891.1
Mixed, incl. Protein insertion into membrane, and S-layer homology domain: SET23861.1, SET23942.1, SET23983.1, SET24400.1, SET24427.1, SET24449.1, SET24478.1
Lipid A biosynthesis: SET24134.1, SET24162.1, lpxA, lpxC, lpxD
Mixed, incl. Pore complex, and TonB, C-terminal: SET10050.1, SET10130.1, SET10212.1, SET10246.1, SET10276.1
Mixed, incl. Ribosomal small subunit biogenesis, and DDH domain: SET12175.1, truB, SET12223.1, rbfA, infB, SET12298.1, rimP, SET12622.1, SET12675.1, SET12701.1, SET12726.1, SET12758.1, frr, pyrH, tsf
Lipopolysaccharide biosynthesis, and Glycosyltransferase 2-like: SES85182.1, lpxK, kdsB, kdsA, SES85404.1, SES85426.1, SES85514.1, SES85543.1, SES85568.1, SES85588.1, SES85612.1, SES85633.1, SES85690.1, SES85707.1, SES85736.1, SES85764.1, SES85787.1, SES85811.1, SES85842.1, SES85867.1, SES85897.1, SES85966.1, SET63971.1, SET79722.1
Lipopolysaccharide biosynthesis, and Glycosyl transferase 4-like: SES85182.1, lpxK, kdsB, kdsA, SES85404.1, SES85426.1, SES85514.1, SES85543.1, SES85568.1, SES85588.1, SES85612.1, SES85633.1, SES85690.1, SES85736.1, SET79722.1
Mixed, incl. Lipopolysaccharide biosynthesis, and Glycosyltransferase family 9 (heptosyltransferase): SES85182.1, lpxK, kdsB, SES85426.1, SES85514.1, SES85543.1
Mixed, incl. AI-2E family transporter, and De novo CTP biosynthetic process: SET12622.1, SET12675.1, SET12701.1, SET12726.1, frr, pyrH, tsf
Mixed, incl. Glycosyl transferases group 1, and NAD-dependent epimerase/dehydratase: SES85568.1, SES85588.1, SES85612.1, SES85633.1, SES85690.1, SES85736.1
Mannosylation, and Glycosyltransferase 2-like: SES85842.1, SES85867.1, SES85897.1, SES85966.1, SET63971.1
Mixed, incl. SPOR domain, and LytR_cpsA_psr family: SES92464.1, SET23147.1, SET23171.1, SET23196.1, SET23221.1, SET23250.1, SET23480.1, SET23504.1, SET23527.1, SET23544.1
